A KEGG organism pathway
Organism: Vigna umbellata (ricebean) (Eukaryotes > Plants > Eudicots > Pea family)
Genes are placed on KEGG's reference pathway by orthology. The organism may not use every step.

Reactions:
* L-Leucine <=> 4-Methyl-2-oxopentanoate. L-Leucine + 2-Oxoglutarate <=> 4-Methyl-2-oxopentanoate + L-Glutamate (R01090, EC 2.6.1.42). Catalysed by branched-chain amino acid aminotransferase: 124822167, 124822178, 124830352, 124830353, 124830355, 124830357, 124843468.
* L-Valine <=> 3-Methyl-2-oxobutanoic acid. L-Valine + 2-Oxoglutarate <=> 3-Methyl-2-oxobutanoic acid + L-Glutamate (R01214, EC 2.6.1.42). Catalysed by branched-chain amino acid aminotransferase: 124822167, 124822178, 124830352, 124830353, 124830355, 124830357, 124843468.
* L-Isoleucine <=> (S)-3-Methyl-2-oxopentanoic acid. L-Isoleucine + 2-Oxoglutarate <=> (S)-3-Methyl-2-oxopentanoic acid + L-Glutamate (R02199, EC 2.6.1.42). Catalysed by branched-chain amino acid aminotransferase: 124822167, 124822178, 124830352, 124830353, 124830355, 124830357, 124843468.
* Indolylmethylthiohydroximate => Indolylmethyl-desulfoglucosinolate. Indolylmethylthiohydroximate + UDP-glucose <=> Indolylmethyl-desulfoglucosinolate + UDP (R08164, EC 2.4.1.195). Catalysed by N-hydroxythioamide S-beta-glucosyltransferase: 124843713.
* 2-(2'-Methylthio)ethylmalic acid <=> 3-(2'-Methylthio)ethylmalic acid (R08620, EC 4.2.1.170). Catalysed by 3-isopropylmalate/(R)-2-methylmalate dehydratase large subunit: 124847241, 124837425.
* 2-Oxo-5-methylthiopentanoic acid <=> Homomethionine. 2-Oxo-5-methylthiopentanoic acid + L-Amino acid <=> Homomethionine + 2-Oxo acid (R08622, EC 2.6.1.-). Catalysed by branched-chain amino acid aminotransferase: 124822167, 124822178, 124830352, 124830353, 124830355, 124830357, 124843468.
* 4-Methylthiobutylthiohydroximate => 3-Methylthiopropyl-desulfoglucosinolate. 4-Methylthiobutylthiohydroximate + UDP-glucose <=> 3-Methylthiopropyl-desulfoglucosinolate + UDP (R08668, EC 2.4.1.195). Catalysed by N-hydroxythioamide S-beta-glucosyltransferase: 124843713.
* 2-(3'-Methylthio)propylmalic acid <=> 3-(3'-Methylthio)propylmalic acid (R08624, EC 4.2.1.170). Catalysed by 3-isopropylmalate/(R)-2-methylmalate dehydratase large subunit: 124847241, 124837425.
* 2-Oxo-6-methylthiohexanoic acid <=> Dihomomethionine. 2-Oxo-6-methylthiohexanoic acid + L-Amino acid <=> Dihomomethionine + 2-Oxo acid (R08626, EC 2.6.1.-). Catalysed by branched-chain amino acid aminotransferase: 124822167, 124822178, 124830352, 124830353, 124830355, 124830357, 124843468.
* 2-(4'-Methylthio)butylmalic acid <=> 3-(4'-Methylthio)butylmalic acid (R08628, EC 4.2.1.170). Catalysed by 3-isopropylmalate/(R)-2-methylmalate dehydratase large subunit: 124847241, 124837425.
* 2-(5'-Methylthio)pentylmalic acid <=> 3-(5'-Methylthio)pentylmalic acid (R08634, EC 4.2.1.170). Catalysed by 3-isopropylmalate/(R)-2-methylmalate dehydratase large subunit: 124847241, 124837425.
* 2-(6'-Methylthio)hexylmalic acid <=> 3-(6'-Methylthio)hexylmalic acid (R08641, EC 4.2.1.170). Catalysed by 3-isopropylmalate/(R)-2-methylmalate dehydratase large subunit: 124847241, 124837425.
* 2-(7'-Methylthio)heptylmalic acid <=> 3-(7'-Methylthio)heptylmalic acid (R08645, EC 4.2.1.170). Catalysed by 3-isopropylmalate/(R)-2-methylmalate dehydratase large subunit: 124847241, 124837425.
* Phenylacetothiohydroximate => Benzyl-desulfoglucosinolate. UDP-glucose + Phenylacetothiohydroximate <=> UDP + Desulfoglucotropeolin (R03213, EC 2.4.1.195). Catalysed by N-hydroxythioamide S-beta-glucosyltransferase: 124843713.

Compounds on the reference map, across all species:
L-Methionine; L-Tryptophan; L-Phenylalanine; L-Tyrosine; L-Leucine; 3-Methyl-2-oxobutanoic acid; L-Valine; 4-Methyl-2-oxopentanoate; L-Isoleucine; (S)-3-Methyl-2-oxopentanoic acid; Benzyl-desulfoglucosinolate; 4-Methylthio-2-oxobutanoic acid; Glucotropaeolin; Indole-3-acetaldehyde oxime; (E)-2-Methylpropanal oxime; Phenylacetothiohydroximate; (E)-4-Hydroxyphenylacetaldoxime; Glucobrassicin; Glucoberteroin; Glucocochlearin; Glucoerucin; Glucoiberverin; Gluconasturtiin; Glucoputranjivin; Sinalbin; Indolylmethylthiohydroximate; Indolylmethyl-desulfoglucosinolate; S-(Indolylmethylthiohydroximoyl)-L-cysteine; 2-(2'-Methylthio)ethylmalic acid; 2-Oxo-5-methylthiopentanoic acid; 3-(2'-Methylthio)ethylmalic acid; Homomethionine; 2-(3'-Methylthio)propylmalic acid; 3-(3'-Methylthio)propylmalic acid; 2-Oxo-6-methylthiohexanoic acid; Dihomomethionine; 2-(4'-Methylthio)butylmalic acid; 3-(4'-Methylthio)butylmalic acid; 2-Oxo-7-methylthioheptanoic acid; Trihomomethionine; 2-(5'-Methylthio)pentylmalic acid; 3-(5'-Methylthio)pentylmalic acid; 2-Oxo-8-methylthiooctanoic acid; Tetrahomomethionine; 2-(6'-Methylthio)hexylmalic acid; 3-(6'-Methylthio)hexylmalic acid; 2-Oxo-9-methylthiononanoic acid; Pentahomomethionine; 2-(7'-Methylthio)heptylmalic acid; 3-(7'-Methylthio)heptylmalic acid; 2-Oxo-10-methylthiodecanoic acid; Hexahomomethionine; L-Homophenylalanine; 3-Phenylpropionaldoxim; S-(Phenylacetothiohydroximoyl)-L-cysteine; S-(Hydroxyphenylacetothiohydroximoyl)-L-cysteine; p-Hydroxyphenylacetothiohydroximate; p-Hydroxybenzyldesulphoglucosinolate; 4-Methylthiobutanaldoxime; S-(4-Methylthiobutylthiohydroximoyl)-L-cysteine; 4-Methylthiobutylthiohydroximate; 3-Methylthiopropyl-desulfoglucosinolate; 5-Methylthiopentanaldoxime; 6-Methylthiohexanaldoxime; 4-Methylthiobutyl-desulfoglucosinolate; 7-Methylthioheptanaldoxime; Glucolesquerellin; 8-Methylthiooctanaldoxime; 7-Methylthioheptyl glucosinolate; 9-Methylthiononanaldoxime; 8-Methylthiooctyl glucosinolate; 3-Methylbutyraldehyde oxime; 2-Methylpropyl glucosinolate; (E)-2-Methylbutanal oxime; (E)-Phenylacetaldoxime; 7-Methylthioheptyl-desulfoglucosinolate; 8-Methylthiooctyl-desulfoglucosinolate

The pathway described above: Glucosinolate biosynthesis - Vigna umbellata (ricebean)
KEGG pathway vum00966
Class: Metabolism > Biosynthesis of other secondary metabolites

Glucosinolates are biologically active secondary metabolites found in Brassicaceae (mustard family) and related families.These compounds are genetically variable within plant species and used as natural pesticides, such as against insect herbivores. All glucosinolates share a common structure consisting of a beta-thioglucose moiety, a sulfonated oxime moiety, and a variable aglycone side chain derived from an alpha-amino acid. Genes encoding glucosinolate biosynthetic enzymes have been identified in Arabidopsis thaliana by genetic polymorphisms and loss-of-function mutations. This map shows examples of side chain elongation in methionine-derived glucosinolates and the core pathway for biosynthesis of glucosinolates from amino acids.

Related pathways:
* Cysteine and methionine metabolism; Valine, leucine and isoleucine biosynthesis; Phenylalanine, tyrosine and tryptophan biosynthesis
